not assigned;lipid metabolism
Chlamydomonas reinhardtii, MapMan bin assignment (MapMan 3, JGI v5.5)

Child terms with annotated genes: not assigned;lipid metabolism > lipid degradation (1)

not assigned;lipid metabolism > lipid degradation (1):
- CHLRE_07g346200v5 (uncharacterized protein)
